AGORA2 Citrobacter freundii ERR2221339: Glycerophospholipid metabolism (part 1 of 2)
Organism: Citrobacter freundii ERR2221339
191 reactions and 33 genes.

1. 1,3-propanediol dehydrogenase, reversible (13PPDHr), EC 1.1.1.202
   3-Hydroxypropanal + H+ + NADH <-> Propane-1,3-diol + NAD+  (cytosol)
   Genes: ERR2221339.contigs.RAST.CDS.2183

2. 14-methyl-hexa-decanoyl-ACP[acyl-carrier-protein] transferase (AIHPDCOATA), EC 2.3.1.180
   14-methyl-hexa-decanoyl-ACP + CoA <-> acyl carrier protein + fa12coa,Anteiso-C17:0 CoA Anteisoheptadecanoyl-CoA  (cytosol)
   Genes: ERR2221339.contigs.RAST.CDS.3473

3. 2-methylbutanoyl-CoA[acyl-carrier-protein] transferase (2MBCOATA), EC 2.3.1.180
   2-methylbutanoyl-CoA(4-) + acyl carrier protein <-> 2-methylbutanoyl-ACP,2-methylbutyryl-ACP + CoA  (cytosol)
   Genes: ERR2221339.contigs.RAST.CDS.3473

4. 12-methyl-tetra-decanoyl-ACP[acyl-carrier-protein] transferase (AIPDCOATA), EC 2.3.1.180
   12-methyl-tetra-decanoyl-ACP + CoA <-> acyl carrier protein + fa4coa,Anteiso-C15:0 CoA Anteisopentadecanoyl-CoA  (cytosol)
   Genes: ERR2221339.contigs.RAST.CDS.3473

5. 2-methylpropionyl-CoA[acyl-carrier-protein] transferase (IBCOATA), EC 2.3.1.180
   acyl carrier protein + isobutyryl-CoA(4-) <-> 2-methylpropionyl-ACP,isobutyryl-ACP + CoA  (cytosol)
   Genes: ERR2221339.contigs.RAST.CDS.3473

6. 14-methyl-pentadecanoyl-ACP[acyl-carrier-protein] transferase (IHDCOATA), EC 2.3.1.180
   14-methyl-pentadecanoyl-ACP + CoA <-> acyl carrier protein + fa6coa,Iso-C16:0 CoA Isohexadecanoyl-CoA  (cytosol)
   Genes: ERR2221339.contigs.RAST.CDS.3473

7. 15-methyl-hexa-decanoyl-ACP[acyl-carrier-protein] transferase (IHPDCOATA), EC 2.3.1.180
   15-methyl-hexa-decanoyl-ACP + CoA <-> acyl carrier protein + fa11coa, Iso-C17:0 CoA Isoheptadecanoyl-CoA  (cytosol)
   Genes: ERR2221339.contigs.RAST.CDS.3473

8. 13-methyl-tetra-decanoyl-ACP[acyl-carrier-protein] transferase (IPDCOATA), EC 2.3.1.180
   13-methyl-tetra-decanoyl-ACP + CoA <-> acyl carrier protein + fa3coa,Iso-C15:0 CoA Isopentadecanoyl-CoA  (cytosol)
   Genes: ERR2221339.contigs.RAST.CDS.3473

9. 12-methyl-tridecanoyl-ACP[acyl-carrier-protein] transferase (ITDCOATA), EC 2.3.1.180
   12-methyl-tridecanoyl-ACP + CoA <-> acyl carrier protein + fa1coa,Iso-C14:0 CoA Isotetradecanoyl-CoA  (cytosol)
   Genes: ERR2221339.contigs.RAST.CDS.3473

10. 3-methylbutanoyl-CoA[acyl-carrier-protein] transferase (IVCOATA), EC 2.3.1.180
   acyl carrier protein + Isovaleryl-CoA <-> 3-methylbutanoyl-ACP,isovaleryl-ACP + CoA  (cytosol)
   Genes: ERR2221339.contigs.RAST.CDS.3473

11. hexadecanoyl-ACP[acyl-carrier-protein] transferase (PMTCOATA), EC 2.3.1.180
   CoA + Palmitoyl-ACP (n-C16:0ACP) <-> acyl carrier protein + Palmitoyl-CoA (n-C16:0CoA)  (cytosol)
   Genes: ERR2221339.contigs.RAST.CDS.3473

12. stearyl-ACP[acyl-carrier-protein] transferase (STCOATA), EC 2.3.1.180
   CoA + Octadecanoyl-ACP (n-C18:0ACP) <-> acyl carrier protein + Stearoyl-CoA (n-C18:0CoA)  (cytosol)
   Genes: ERR2221339.contigs.RAST.CDS.3473

13. tetradecanoyl-ACP[acyl-carrier-protein] transferase (TDCOATA), EC 2.3.1.180
   CoA + Myristoyl-ACP (n-C14:0ACP) <-> acyl carrier protein + Tetradecanoyl-CoA (n-C14:0CoA)  (cytosol)
   Genes: ERR2221339.contigs.RAST.CDS.3473

14. myristoyl-1-acylglycerol-3-phosphate O-acyltransferase (ACOAAGPAT140), EC 2.3.1.51
   1-tetradecanoyl-sn-glycerol 3-phosphate + Tetradecanoyl-CoA (n-C14:0CoA) -> CoA + 1,2-ditetradecanoyl-sn-glycerol 3-phosphate  (cytosol)
   Genes: ERR2221339.contigs.RAST.CDS.4922 or ERR2221339.contigs.RAST.CDS.2076

15. CDP-diacylglycerol synthetase (n-C14:0) (DASYN140), EC 2.7.7.41
   CTP + H+ + 1,2-ditetradecanoyl-sn-glycerol 3-phosphate -> CDP-1,2-ditetradecanoylglycerol + Diphosphate  (cytosol)
   Genes: ERR2221339.contigs.RAST.CDS.4923 or ERR2221339.contigs.RAST.CDS.4238

16. CDP-Diacylglycerol pyrophostatase (n-C14:0) (CDAPPA140), EC 3.6.1.26
   CDP-1,2-ditetradecanoylglycerol + H2O -> CMP + 2 H+ + 1,2-ditetradecanoyl-sn-glycerol 3-phosphate  (cytosol)
   Genes: ERR2221339.contigs.RAST.CDS.340

17. Phosphatidylglycerol synthase (n-C14:0) (PGSA140), EC 2.7.8.5
   CDP-1,2-ditetradecanoylglycerol + Glycerol 3-phosphate -> CMP + H+ + Phosphatidylglycerophosphate (ditetradecanoyl, n-C14:0)  (cytosol)
   Genes: ERR2221339.contigs.RAST.CDS.4924 or ERR2221339.contigs.RAST.CDS.1144

18. phosphatidylglycerol phosphate phosphatase (n-C14:0) (PGPP140), EC 3.1.3.27
   H2O + Phosphatidylglycerophosphate (ditetradecanoyl, n-C14:0) -> Phosphatidylglycerol (ditetradecanoyl, n-C14:0) + phosphate  (cytosol)
   Genes: ERR2221339.contigs.RAST.CDS.2776 or ERR2221339.contigs.RAST.CDS.4507

19. myristoyl-cardiolipin synthase (CLPNS140), EC 2.7.8.-
   2 Phosphatidylglycerol (ditetradecanoyl, n-C14:0) <-> cardiolipin (tetratetradecanoyl, n-C14:0) + Glycerol  (cytosol)
   Genes: ERR2221339.contigs.RAST.CDS.4536 or ERR2221339.contigs.RAST.CDS.1365

20. palmitoyl-cardiolipin synthase (CLPNS160), EC 2.7.8.-
   2 Phosphatidylglycerol (dihexadecanoyl, n-C16:0) <-> cardiolipin (tetrahexadecanoyl, n-C16:0) + Glycerol  (cytosol)
   Genes: ERR2221339.contigs.RAST.CDS.4536 or ERR2221339.contigs.RAST.CDS.1365

21. stearoyl-cardiolipin synthase (CLPNS180), EC 2.7.8.-
   2 Phosphatidylglycerol (dioctadecanoyl, n-C18:0) <-> cardiolipin (tetraoctadecanoyl, n-C18:0) + Glycerol  (cytosol)
   Genes: ERR2221339.contigs.RAST.CDS.4536 or ERR2221339.contigs.RAST.CDS.1365

22. anteisopentadecanoyl-cardiolipin synthase (CLPNSAI15), EC 2.7.8.-
   2 Phosphatidylglycerol (12-methyl-tetradecanoyl, anteiso-C15) <-> cardiolipin (12-methyl-tetradecanoyl, anteiso-C15) + Glycerol  (cytosol)
   Genes: ERR2221339.contigs.RAST.CDS.1365 or ERR2221339.contigs.RAST.CDS.4536

23. anteisoheptadecanoyl-cardiolipin synthase (CLPNSAI17), EC 2.7.8.-
   2 Phosphatidylglycerol (14-methyl-hexadecanoyl, anteiso-C17) <-> cardiolipin (14-methyl-hexadecanoyl, anteiso-C17) + Glycerol  (cytosol)
   Genes: ERR2221339.contigs.RAST.CDS.1365 or ERR2221339.contigs.RAST.CDS.4536

24. isotetradecanoyl-cardiolipin synthase (CLPNSI14), EC 2.7.8.-
   2 Phosphatidylglycerol (12-methyltridecanoyl, iso-C14) <-> cardiolipin (12-methyl-tridecanoyl, iso-C14) + Glycerol  (cytosol)
   Genes: ERR2221339.contigs.RAST.CDS.4536 or ERR2221339.contigs.RAST.CDS.1365

25. isopentadecanoyl-cardiolipin synthase (CLPNSI15), EC 2.7.8.-
   2 Phosphatidylglycerol (13-methyltetradecanoyl, iso-C15) <-> cardiolipin (13-methyl-tetradecanoyl, iso-C15) + Glycerol  (cytosol)
   Genes: ERR2221339.contigs.RAST.CDS.4536 or ERR2221339.contigs.RAST.CDS.1365

26. isohexadecanoyl-cardiolipin synthase (CLPNSI16), EC 2.7.8.-
   2 Phosphatidylglycerol (14-methylpentadecanoyl, iso-C16) <-> cardiolipin (14-methyl-pentadecanoyl, iso-C16) + Glycerol  (cytosol)
   Genes: ERR2221339.contigs.RAST.CDS.4536 or ERR2221339.contigs.RAST.CDS.1365

27. isoheptadecanoyl-cardiolipin synthase (CLPNSI17), EC 2.7.8.-
   2 Phosphatidylglycerol (15-methyl-hexadecanoyl, iso-C17) <-> cardiolipin (15-methyl-hexadecanoyl, iso-C17) + Glycerol  (cytosol)
   Genes: ERR2221339.contigs.RAST.CDS.4536 or ERR2221339.contigs.RAST.CDS.1365

28. Glycerol dehydrogenase (GLYCDx), EC 1.1.1.6
   Glycerol + NAD+ -> glycerone + H+ + NADH  (cytosol)
   Genes: ERR2221339.contigs.RAST.CDS.1044 or ERR2221339.contigs.RAST.CDS.374 or ERR2221339.contigs.RAST.CDS.2187

29. dihydroxyacetone kinase (DHAK), EC 2.7.1.29
   ATP + glycerone -> ADP + Dihydroxyacetone phosphate + H+  (cytosol)
   Genes: ERR2221339.contigs.RAST.CDS.2190

30. Alkaline Phosphatase (ALKP), EC 3.1.3.1
   Dihydroxyacetone phosphate + H2O -> glycerone + phosphate  (cytosol)
   Genes: ERR2221339.contigs.RAST.CDS.2817

31. Glycerol-3-Phosphate Dehydrogenase (NAD) (G3PD1), EC 1.1.1.94
   Glycerol 3-phosphate + NAD+ <-> Dihydroxyacetone phosphate + H+ + NADH  (cytosol)
   Genes: ERR2221339.contigs.RAST.CDS.1872

32. Glycerol Kinase (GLYK), EC 2.7.1.30
   ATP + Glycerol -> ADP + Glycerol 3-phosphate + H+  (cytosol)
   Genes: ERR2221339.contigs.RAST.CDS.348

33. glycerol-3-phosphate acyltransferase (C12:0) (G3PAT120), EC 2.3.1.15
   Dodecanoyl-ACP (n-C12:0ACP) + Glycerol 3-phosphate -> 1-acyl-sn-glycerol 3-phosphate(2-) + acyl carrier protein  (cytosol)
   Genes: ERR2221339.contigs.RAST.CDS.445 or (ERR2221339.contigs.RAST.CDS.3471 and ERR2221339.contigs.RAST.CDS.2108)

34. 1-tetradecanoyl-sn-glycerol 3-phosphate O-acyltransferase (n-C12:0) (AGPAT120), EC 2.3.1.51
   1-acyl-sn-glycerol 3-phosphate(2-) + Dodecanoyl-ACP (n-C12:0ACP) -> acyl carrier protein + 1,2-didodecanoyl-sn-glycerol 3-phosphate  (cytosol)
   Genes: ERR2221339.contigs.RAST.CDS.4922 or ERR2221339.contigs.RAST.CDS.2076

35. CDP-diacylglycerol synthetase (n-C12:0) (DASYN120), EC 2.7.7.41
   CTP + H+ + 1,2-didodecanoyl-sn-glycerol 3-phosphate -> CDP-1,2-didodecanoylglycerol + Diphosphate  (cytosol)
   Genes: ERR2221339.contigs.RAST.CDS.4923 or ERR2221339.contigs.RAST.CDS.4238

36. CDP-Diacylglycerol pyrophostatase (n-C12:0) (CDAPPA120), EC 3.6.1.26
   CDP-1,2-didodecanoylglycerol + H2O -> CMP + 2 H+ + 1,2-didodecanoyl-sn-glycerol 3-phosphate  (cytosol)
   Genes: ERR2221339.contigs.RAST.CDS.340

37. Phosphatidylglycerol synthase (n-C12:0) (PGSA120), EC 2.7.8.5
   CDP-1,2-didodecanoylglycerol + Glycerol 3-phosphate -> CMP + H+ + Phosphatidylglycerophosphate (didodecanoyl, n-C12:0)  (cytosol)
   Genes: ERR2221339.contigs.RAST.CDS.1144 or ERR2221339.contigs.RAST.CDS.4924

38. phosphatidylglycerol phosphate phosphatase (n-C14:0) (PGPP120), EC 3.1.3.27
   H2O + Phosphatidylglycerophosphate (didodecanoyl, n-C12:0) -> Phosphatidylglycerol (didodecanoyl, n-C12:0) + phosphate  (cytosol)
   Genes: ERR2221339.contigs.RAST.CDS.2776 or ERR2221339.contigs.RAST.CDS.4507

39. Phosphatidylserine syntase (n-C12:0) (PSSA120), EC 2.7.8.8
   CDP-1,2-didodecanoylglycerol + L-serine -> CMP + H+ + phosphatidylserine (didodecanoyl, n-C12:0)  (cytosol)
   Genes: ERR2221339.contigs.RAST.CDS.2940

40. Phosphatidylserine decarboxylase (n-C12:0) (PSD120), EC 4.1.1.65
   H+ + phosphatidylserine (didodecanoyl, n-C12:0) -> CO2 + phosphatidylethanolamine (didodecanoyl, n-C12:0)  (cytosol)
   Genes: ERR2221339.contigs.RAST.CDS.661

41. Lysophospholipase L1 (2-acylglycerophosphotidate, n-C12:0) (LPLIPAL1A120), EC 3.1.1.5
   1-acyl-sn-glycerol 3-phosphate(2-) + H2O -> laurate + Glycerol 3-phosphate + H+  (cytosol)
   Genes: ERR2221339.contigs.RAST.CDS.1516 or ERR2221339.contigs.RAST.CDS.125

42. glycerol-3-phosphate acyltransferase (C14:0) (G3PAT140), EC 2.3.1.15
   Glycerol 3-phosphate + Myristoyl-ACP (n-C14:0ACP) -> 1-tetradecanoyl-sn-glycerol 3-phosphate + acyl carrier protein  (cytosol)
   Genes: ERR2221339.contigs.RAST.CDS.445 or (ERR2221339.contigs.RAST.CDS.3471 and ERR2221339.contigs.RAST.CDS.2108)

43. 1-tetradecanoyl-sn-glycerol 3-phosphate O-acyltransferase (n-C14:0) (AGPAT140), EC 2.3.1.51
   1-tetradecanoyl-sn-glycerol 3-phosphate + Myristoyl-ACP (n-C14:0ACP) -> acyl carrier protein + 1,2-ditetradecanoyl-sn-glycerol 3-phosphate  (cytosol)
   Genes: ERR2221339.contigs.RAST.CDS.2076 or ERR2221339.contigs.RAST.CDS.4922

44. Lysophospholipase L1 (2-acylglycerophosphotidate, n-C14:0) (LPLIPAL1A140), EC 3.1.1.5
   1-tetradecanoyl-sn-glycerol 3-phosphate + H2O -> Glycerol 3-phosphate + H+ + tetradecanoate (n-C14:0)  (cytosol)
   Genes: ERR2221339.contigs.RAST.CDS.1516 or ERR2221339.contigs.RAST.CDS.125

45. glycerol-3-phosphate acyltransferase (C14:1) (G3PAT141), EC 2.3.1.15
   Glycerol 3-phosphate + cis-tetradec-7-enoyl-[acyl-carrier protein] (n-C14:1) -> 1-tetradec-7-enoyl-sn-glycerol 3-phosphate + acyl carrier protein  (cytosol)
   Genes: ERR2221339.contigs.RAST.CDS.445 or (ERR2221339.contigs.RAST.CDS.3471 and ERR2221339.contigs.RAST.CDS.2108)

46. 1-tetradec-7-enoyl-sn-glycerol 3-phosphate O-acyltransferase (n-C14:1) (AGPAT141), EC 2.3.1.51
   1-tetradec-7-enoyl-sn-glycerol 3-phosphate + cis-tetradec-7-enoyl-[acyl-carrier protein] (n-C14:1) -> acyl carrier protein + 1,2-ditetradec-7-enoyl-sn-glycerol 3-phosphate  (cytosol)
   Genes: ERR2221339.contigs.RAST.CDS.2076 or ERR2221339.contigs.RAST.CDS.4922

47. CDP-diacylglycerol synthetase (n-C14:1) (DASYN141), EC 2.7.7.41
   CTP + H+ + 1,2-ditetradec-7-enoyl-sn-glycerol 3-phosphate -> CDP-1,2-ditetradec-7-enoylglycerol + Diphosphate  (cytosol)
   Genes: ERR2221339.contigs.RAST.CDS.4923 or ERR2221339.contigs.RAST.CDS.4238

48. CDP-Diacylglycerol pyrophostatase (n-C14:1) (CDAPPA141), EC 3.6.1.26
   CDP-1,2-ditetradec-7-enoylglycerol + H2O -> CMP + 2 H+ + 1,2-ditetradec-7-enoyl-sn-glycerol 3-phosphate  (cytosol)
   Genes: ERR2221339.contigs.RAST.CDS.340

49. Phosphatidylglycerol synthase (n-C14:1) (PGSA141), EC 2.7.8.5
   CDP-1,2-ditetradec-7-enoylglycerol + Glycerol 3-phosphate -> CMP + H+ + Phosphatidylglycerophosphate (ditetradec-7-enoyl, n-C14:1)  (cytosol)
   Genes: ERR2221339.contigs.RAST.CDS.1144 or ERR2221339.contigs.RAST.CDS.4924

50. phosphatidylglycerol phosphate phosphatase (n-C14:1) (PGPP141), EC 3.1.3.27
   H2O + Phosphatidylglycerophosphate (ditetradec-7-enoyl, n-C14:1) -> Phosphatidylglycerol (ditetradec-7-enoyl, n-C14:1) + phosphate  (cytosol)
   Genes: ERR2221339.contigs.RAST.CDS.2776 or ERR2221339.contigs.RAST.CDS.4507

51. Phosphatidylserine syntase (n-C14:1) (PSSA141), EC 2.7.8.8
   CDP-1,2-ditetradec-7-enoylglycerol + L-serine -> CMP + H+ + phosphatidylserine (ditetradec-7-enoyl, n-C14:1)  (cytosol)
   Genes: ERR2221339.contigs.RAST.CDS.2940

52. Phosphatidylserine decarboxylase (n-C14:1) (PSD141), EC 4.1.1.65
   H+ + phosphatidylserine (ditetradec-7-enoyl, n-C14:1) -> CO2 + phosphatidylethanolamine (ditetradec-7-enoyl, n-C14:1)  (cytosol)
   Genes: ERR2221339.contigs.RAST.CDS.661

53. Lysophospholipase L1 (2-acylglycerophosphotidate, n-C14:1) (LPLIPAL1A141), EC 3.1.1.5
   1-tetradec-7-enoyl-sn-glycerol 3-phosphate + H2O -> Glycerol 3-phosphate + H+ + tetradecenoate (n-C14:1)  (cytosol)
   Genes: ERR2221339.contigs.RAST.CDS.1516 or ERR2221339.contigs.RAST.CDS.125

54. glycerol-3-phosphate acyltransferase (C16:0) (G3PAT160), EC 2.3.1.15
   Glycerol 3-phosphate + Palmitoyl-ACP (n-C16:0ACP) -> 1-hexadecanoyl-sn-glycerol 3-phosphate + acyl carrier protein  (cytosol)
   Genes: ERR2221339.contigs.RAST.CDS.445 or (ERR2221339.contigs.RAST.CDS.3471 and ERR2221339.contigs.RAST.CDS.2108)

55. palmitoyl-1-acylglycerol-3-phosphate O-acyltransferase (ACOAAGPAT160), EC 2.3.1.51
   1-hexadecanoyl-sn-glycerol 3-phosphate + Palmitoyl-CoA (n-C16:0CoA) -> CoA + 1,2-dihexadecanoyl-sn-glycerol 3-phosphate  (cytosol)
   Genes: ERR2221339.contigs.RAST.CDS.2076 or ERR2221339.contigs.RAST.CDS.4922

56. CDP-diacylglycerol synthetase (n-C16:0) (DASYN160), EC 2.7.7.41
   CTP + H+ + 1,2-dihexadecanoyl-sn-glycerol 3-phosphate -> CDP-1,2-dihexadecanoylglycerol + Diphosphate  (cytosol)
   Genes: ERR2221339.contigs.RAST.CDS.4923 or ERR2221339.contigs.RAST.CDS.4238

57. CDP-Diacylglycerol pyrophostatase (n-C16:0) (CDAPPA160), EC 3.6.1.26
   CDP-1,2-dihexadecanoylglycerol + H2O -> CMP + 2 H+ + 1,2-dihexadecanoyl-sn-glycerol 3-phosphate  (cytosol)
   Genes: ERR2221339.contigs.RAST.CDS.340

58. Phosphatidylglycerol synthase (n-C16:0) (PGSA160), EC 2.7.8.5
   CDP-1,2-dihexadecanoylglycerol + Glycerol 3-phosphate -> CMP + H+ + Phosphatidylglycerophosphate (dihexadecanoyl, n-C16:0)  (cytosol)
   Genes: ERR2221339.contigs.RAST.CDS.1144 or ERR2221339.contigs.RAST.CDS.4924

59. phosphatidylglycerol phosphate phosphatase (n-C16:0) (PGPP160), EC 3.1.3.27
   H2O + Phosphatidylglycerophosphate (dihexadecanoyl, n-C16:0) -> Phosphatidylglycerol (dihexadecanoyl, n-C16:0) + phosphate  (cytosol)
   Genes: ERR2221339.contigs.RAST.CDS.2776 or ERR2221339.contigs.RAST.CDS.4507

60. Phosphatidylserine syntase (n-C16:0) (PSSA160), EC 2.7.8.8
   CDP-1,2-dihexadecanoylglycerol + L-serine -> CMP + H+ + phosphatidylserine (dihexadecanoyl, n-C16:0)  (cytosol)
   Genes: ERR2221339.contigs.RAST.CDS.2940

61. Phosphatidylserine decarboxylase (n-C16:0) (PSD160), EC 4.1.1.65
   H+ + phosphatidylserine (dihexadecanoyl, n-C16:0) -> CO2 + phosphatidylethanolamine (dihexadecanoyl, n-C16:0)  (cytosol)
   Genes: ERR2221339.contigs.RAST.CDS.661

62. 1-hexadecanoyl-sn-glycerol 3-phosphate O-acyltransferase (n-C16:0) (AGPAT160), EC 2.3.1.51
   1-hexadecanoyl-sn-glycerol 3-phosphate + Palmitoyl-ACP (n-C16:0ACP) -> acyl carrier protein + 1,2-dihexadecanoyl-sn-glycerol 3-phosphate  (cytosol)
   Genes: ERR2221339.contigs.RAST.CDS.4922 or ERR2221339.contigs.RAST.CDS.2076

63. Lysophospholipase L1 (2-acylglycerophosphotidate, n-C16:0) (LPLIPAL1A160), EC 3.1.1.5
   1-hexadecanoyl-sn-glycerol 3-phosphate + H2O -> Glycerol 3-phosphate + H+ + Hexadecanoate (n-C16:0)  (cytosol)
   Genes: ERR2221339.contigs.RAST.CDS.1516 or ERR2221339.contigs.RAST.CDS.125

64. glycerol-3-phosphate acyltransferase (C16:1) (G3PAT161), EC 2.3.1.15
   Glycerol 3-phosphate + cis-hexadec-9-enoyl-[acyl-carrier protein] (n-C16:1) -> 1-hexadec-9-enoyl-sn-glycerol 3-phosphate + acyl carrier protein  (cytosol)
   Genes: ERR2221339.contigs.RAST.CDS.445 or (ERR2221339.contigs.RAST.CDS.2108 and ERR2221339.contigs.RAST.CDS.3471)

65. 1-hexadec-7-enoyl-sn-glycerol 3-phosphate O-acyltransferase (n-C16:1) (AGPAT161), EC 2.3.1.51
   1-hexadec-9-enoyl-sn-glycerol 3-phosphate + cis-hexadec-9-enoyl-[acyl-carrier protein] (n-C16:1) -> acyl carrier protein + 1,2-dihexadec-9-enoyl-sn-glycerol 3-phosphate  (cytosol)
   Genes: ERR2221339.contigs.RAST.CDS.4922 or ERR2221339.contigs.RAST.CDS.2076

66. CDP-diacylglycerol synthetase (n-C16:1) (DASYN161), EC 2.7.7.41
   CTP + H+ + 1,2-dihexadec-9-enoyl-sn-glycerol 3-phosphate -> CDP-1,2-dihexadec-9-enoylglycerol + Diphosphate  (cytosol)
   Genes: ERR2221339.contigs.RAST.CDS.4923 or ERR2221339.contigs.RAST.CDS.4238

67. CDP-Diacylglycerol pyrophostatase (n-C16:1) (CDAPPA161), EC 3.6.1.26
   CDP-1,2-dihexadec-9-enoylglycerol + H2O -> CMP + 2 H+ + 1,2-dihexadec-9-enoyl-sn-glycerol 3-phosphate  (cytosol)
   Genes: ERR2221339.contigs.RAST.CDS.340

68. Phosphatidylglycerol synthase (n-C16:1) (PGSA161), EC 2.7.8.5
   CDP-1,2-dihexadec-9-enoylglycerol + Glycerol 3-phosphate -> CMP + H+ + Phosphatidylglycerophosphate (dihexadec-9-enoyl, n-C16:1)  (cytosol)
   Genes: ERR2221339.contigs.RAST.CDS.4924 or ERR2221339.contigs.RAST.CDS.1144

69. phosphatidylglycerol phosphate phosphatase (n-C16:1) (PGPP161), EC 3.1.3.27
   H2O + Phosphatidylglycerophosphate (dihexadec-9-enoyl, n-C16:1) -> Phosphatidylglycerol (dihexadec-9-enoyl, n-C16:1) + phosphate  (cytosol)
   Genes: ERR2221339.contigs.RAST.CDS.2776 or ERR2221339.contigs.RAST.CDS.4507

70. Phosphatidylserine syntase (n-C16:1) (PSSA161), EC 2.7.8.8
   CDP-1,2-dihexadec-9-enoylglycerol + L-serine -> CMP + H+ + phosphatidylserine (dihexadec-9-enoyl, n-C16:1)  (cytosol)
   Genes: ERR2221339.contigs.RAST.CDS.2940

71. Phosphatidylserine decarboxylase (n-C16:1) (PSD161), EC 4.1.1.65
   H+ + phosphatidylserine (dihexadec-9-enoyl, n-C16:1) -> CO2 + phosphatidylethanolamine (dihexadec-9enoyl, n-C16:1)  (cytosol)
   Genes: ERR2221339.contigs.RAST.CDS.661

72. Lysophospholipase L1 (2-acylglycerophosphotidate, n-C16:1) (LPLIPAL1A161), EC 3.1.1.5
   1-hexadec-9-enoyl-sn-glycerol 3-phosphate + H2O -> Glycerol 3-phosphate + H+ + Hexadecenoate (n-C16:1)  (cytosol)
   Genes: ERR2221339.contigs.RAST.CDS.1516 or ERR2221339.contigs.RAST.CDS.125

73. glycerol-3-phosphate acyltransferase (C18:0) (G3PAT180), EC 2.3.1.15
   Glycerol 3-phosphate + Octadecanoyl-ACP (n-C18:0ACP) -> 1-octadecanoyl-sn-glycerol 3-phosphate + acyl carrier protein  (cytosol)
   Genes: ERR2221339.contigs.RAST.CDS.445 or (ERR2221339.contigs.RAST.CDS.2108 and ERR2221339.contigs.RAST.CDS.3471)

74. stearoyl-1-acylglycerol-3-phosphate O-acyltransferase (ACOAAGPAT180), EC 2.3.1.51
   1-octadecanoyl-sn-glycerol 3-phosphate + Stearoyl-CoA (n-C18:0CoA) -> CoA + 1,2-dioctadecanoyl-sn-glycerol 3-phosphate  (cytosol)
   Genes: ERR2221339.contigs.RAST.CDS.4922 or ERR2221339.contigs.RAST.CDS.2076

75. CDP-diacylglycerol synthetase (n-C18:0) (DASYN180), EC 2.7.7.41
   CTP + H+ + 1,2-dioctadecanoyl-sn-glycerol 3-phosphate -> CDP-1,2-dioctadecanoylglycerol + Diphosphate  (cytosol)
   Genes: ERR2221339.contigs.RAST.CDS.4238 or ERR2221339.contigs.RAST.CDS.4923

76. CDP-Diacylglycerol pyrophostatase (n-C18:0) (CDAPPA180), EC 3.6.1.26
   CDP-1,2-dioctadecanoylglycerol + H2O -> CMP + 2 H+ + 1,2-dioctadecanoyl-sn-glycerol 3-phosphate  (cytosol)
   Genes: ERR2221339.contigs.RAST.CDS.340

77. Phosphatidylglycerol synthase (n-C18:0) (PGSA180), EC 2.7.8.5
   CDP-1,2-dioctadecanoylglycerol + Glycerol 3-phosphate -> CMP + H+ + Phosphatidylglycerophosphate (dioctadecanoyl, n-C18:0)  (cytosol)
   Genes: ERR2221339.contigs.RAST.CDS.4924 or ERR2221339.contigs.RAST.CDS.1144

78. phosphatidylglycerol phosphate phosphatase (n-C18:0) (PGPP180), EC 3.1.3.27
   H2O + Phosphatidylglycerophosphate (dioctadecanoyl, n-C18:0) -> Phosphatidylglycerol (dioctadecanoyl, n-C18:0) + phosphate  (cytosol)
   Genes: ERR2221339.contigs.RAST.CDS.2776 or ERR2221339.contigs.RAST.CDS.4507

79. Phosphatidylserine syntase (n-C18:0) (PSSA180), EC 2.7.8.8
   CDP-1,2-dioctadecanoylglycerol + L-serine -> CMP + H+ + phosphatidylserine (dioctadecanoyl, n-C18:0)  (cytosol)
   Genes: ERR2221339.contigs.RAST.CDS.2940

80. Phosphatidylserine decarboxylase (n-C18:0) (PSD180), EC 4.1.1.65
   H+ + phosphatidylserine (dioctadecanoyl, n-C18:0) -> CO2 + phosphatidylethanolamine (dioctadecanoyl, n-C18:0)  (cytosol)
   Genes: ERR2221339.contigs.RAST.CDS.661

81. 1-octadecanoyl-sn-glycerol 3-phosphate O-acyltransferase (n-C18:0) (AGPAT180), EC 2.3.1.51
   1-octadecanoyl-sn-glycerol 3-phosphate + Octadecanoyl-ACP (n-C18:0ACP) -> acyl carrier protein + 1,2-dioctadecanoyl-sn-glycerol 3-phosphate  (cytosol)
   Genes: ERR2221339.contigs.RAST.CDS.2076 or ERR2221339.contigs.RAST.CDS.4922

82. Lysophospholipase L1 (2-acylglycerophosphotidate, n-C18:0) (LPLIPAL1A180), EC 3.1.1.5
   1-octadecanoyl-sn-glycerol 3-phosphate + H2O -> Glycerol 3-phosphate + H+ + octadecanoate (n-C18:0)  (cytosol)
   Genes: ERR2221339.contigs.RAST.CDS.1516 or ERR2221339.contigs.RAST.CDS.125

83. glycerol-3-phosphate acyltransferase (C18:1) (G3PAT181), EC 2.3.1.15
   Glycerol 3-phosphate + cis-octadec-11-enoyl-[acyl-carrier protein] (n-C18:1) -> 1-octadec-11-enoyl-sn-glycerol 3-phosphate + acyl carrier protein  (cytosol)
   Genes: ERR2221339.contigs.RAST.CDS.445 or (ERR2221339.contigs.RAST.CDS.2108 and ERR2221339.contigs.RAST.CDS.3471)

84. 1-octadec-7-enoyl-sn-glycerol 3-phosphate O-acyltransferase (n-C18:1) (AGPAT181), EC 2.3.1.51
   1-octadec-11-enoyl-sn-glycerol 3-phosphate + cis-octadec-11-enoyl-[acyl-carrier protein] (n-C18:1) -> acyl carrier protein + 1,2-dioctadec-11-enoyl-sn-glycerol 3-phosphate  (cytosol)
   Genes: ERR2221339.contigs.RAST.CDS.4922 or ERR2221339.contigs.RAST.CDS.2076

85. CDP-diacylglycerol synthetase (n-C18:1) (DASYN181), EC 2.7.7.41
   CTP + H+ + 1,2-dioctadec-11-enoyl-sn-glycerol 3-phosphate -> CDP-1,2-dioctadec-11-enoylglycerol + Diphosphate  (cytosol)
   Genes: ERR2221339.contigs.RAST.CDS.4238 or ERR2221339.contigs.RAST.CDS.4923

86. CDP-Diacylglycerol pyrophostatase (n-C18:1) (CDAPPA181), EC 3.6.1.26
   CDP-1,2-dioctadec-11-enoylglycerol + H2O -> CMP + 2 H+ + 1,2-dioctadec-11-enoyl-sn-glycerol 3-phosphate  (cytosol)
   Genes: ERR2221339.contigs.RAST.CDS.340

87. Phosphatidylglycerol synthase (n-C18:1) (PGSA181), EC 2.7.8.5
   CDP-1,2-dioctadec-11-enoylglycerol + Glycerol 3-phosphate -> CMP + H+ + Phosphatidylglycerophosphate (dioctadec-11-enoyl, n-C18:1)  (cytosol)
   Genes: ERR2221339.contigs.RAST.CDS.1144 or ERR2221339.contigs.RAST.CDS.4924

88. phosphatidylglycerol phosphate phosphatase (n-C18:1) (PGPP181), EC 3.1.3.27
   H2O + Phosphatidylglycerophosphate (dioctadec-11-enoyl, n-C18:1) -> Phosphatidylglycerol (dioctadec-11-enoyl, n-C18:1) + phosphate  (cytosol)
   Genes: ERR2221339.contigs.RAST.CDS.2776 or ERR2221339.contigs.RAST.CDS.4507

89. Phosphatidylserine syntase (n-C18:1) (PSSA181), EC 2.7.8.8
   CDP-1,2-dioctadec-11-enoylglycerol + L-serine -> CMP + H+ + phosphatidylserine (dioctadec-11-enoyl, n-C18:1)  (cytosol)
   Genes: ERR2221339.contigs.RAST.CDS.2940

90. Phosphatidylserine decarboxylase (n-C18:1) (PSD181), EC 4.1.1.65
   H+ + phosphatidylserine (dioctadec-11-enoyl, n-C18:1) -> CO2 + phosphatidylethanolamine (dioctadec-11-enoyl, n-C18:1)  (cytosol)
   Genes: ERR2221339.contigs.RAST.CDS.661

91. Lysophospholipase L1 (2-acylglycerophosphotidate, n-C18:1) (LPLIPAL1A181), EC 3.1.1.5
   1-octadec-11-enoyl-sn-glycerol 3-phosphate + H2O -> Glycerol 3-phosphate + H+ + octadecenoate (n-C18:1)  (cytosol)
   Genes: ERR2221339.contigs.RAST.CDS.1516 or ERR2221339.contigs.RAST.CDS.125

92. anteisopentadecanoyl-glycerol-3-phosphate O-acyltransferase (G3PATAI15), EC 2.3.1.15
   fa4coa,Anteiso-C15:0 CoA Anteisopentadecanoyl-CoA + Glycerol 3-phosphate + H+ -> 1-anteisopentadecanoyl-sn-glycerol 3-phosphate (12-methyl-tetradecanoyl, anteiso-C15) + CoA  (cytosol)
   Genes: ERR2221339.contigs.RAST.CDS.445 or (ERR2221339.contigs.RAST.CDS.3471 and ERR2221339.contigs.RAST.CDS.2108)

93. anteisopentadecanoyl-1-acylglycerol-3-phosphate O-acyltransferase (ACOAAGPATAI15), EC 2.3.1.51
   1-anteisopentadecanoyl-sn-glycerol 3-phosphate (12-methyl-tetradecanoyl, anteiso-C15) + fa4coa,Anteiso-C15:0 CoA Anteisopentadecanoyl-CoA -> CoA + H+ + 1,2-dianteisopentadecanoyl-sn-glycerol 3-phosphate (12-methyl-tetradecanoyl, anteiso-C15)  (cytosol)
   Genes: ERR2221339.contigs.RAST.CDS.2076 or ERR2221339.contigs.RAST.CDS.4922

94. anteisopentadecanoyl-phosphatidate cytidylyltransferase (DASYNAI15), EC 2.7.7.41
   CTP + H+ + 1,2-dianteisopentadecanoyl-sn-glycerol 3-phosphate (12-methyl-tetradecanoyl, anteiso-C15) -> CDP-1,2-dianteisopentadecanoylglycerol (12-methyl-tetradecanoyl, anteiso-C15) + Diphosphate  (cytosol)
   Genes: ERR2221339.contigs.RAST.CDS.4923 or ERR2221339.contigs.RAST.CDS.4238

95. anteisopentadecanoyl-CDPdiacylglycerolsn-glycerol-3-phosphate 3-phosphatidyltransferase (PGSAAI15), EC 2.7.8.5
   CDP-1,2-dianteisopentadecanoylglycerol (12-methyl-tetradecanoyl, anteiso-C15) + Glycerol 3-phosphate -> CMP + H+ + Phosphatidylglycerophosphate (12-methyl-tetradecanoyl, anteiso-C15)  (cytosol)
   Genes: ERR2221339.contigs.RAST.CDS.1144 or ERR2221339.contigs.RAST.CDS.4924

96. anteisopentadecanoyl-Phosphatidylglycerophosphate phosphohydrolase (PGPPAI15), EC 3.1.3.27
   H2O + Phosphatidylglycerophosphate (12-methyl-tetradecanoyl, anteiso-C15) -> Phosphatidylglycerol (12-methyl-tetradecanoyl, anteiso-C15) + phosphate  (cytosol)
   Genes: ERR2221339.contigs.RAST.CDS.2776 or ERR2221339.contigs.RAST.CDS.4507

97. anteisopentadecanoyl-CDPdiacylglycerol-serine O-phosphatidyltransferase (PSSAAI15), EC 2.7.8.8
   CDP-1,2-dianteisopentadecanoylglycerol (12-methyl-tetradecanoyl, anteiso-C15) + L-serine -> CMP + H+ + Phosphatidylserine (12-methyl-tetradecanoyl, anteiso-C15)  (cytosol)
   Genes: ERR2221339.contigs.RAST.CDS.2940

98. anteisopentadecanoyl-phosphatidylserine decarboxylase (PSDAI15), EC 4.1.1.65
   H+ + Phosphatidylserine (12-methyl-tetradecanoyl, anteiso-C15) -> CO2 + Phosphatidylethanolamine (12-methyl-tetradecanoyl, anteiso-C15)  (cytosol)
   Genes: ERR2221339.contigs.RAST.CDS.661

99. anteisoheptadecanoyl-glycerol-3-phosphate O-acyltransferase (G3PATAI17), EC 2.3.1.15
   fa12coa,Anteiso-C17:0 CoA Anteisoheptadecanoyl-CoA + Glycerol 3-phosphate -> 1-anteisoheptadecanoyl-sn-glycerol 3-phosphate (14-methyl-hexadecanoyl, anteiso-C17) + CoA  (cytosol)
   Genes: ERR2221339.contigs.RAST.CDS.445 or (ERR2221339.contigs.RAST.CDS.3471 and ERR2221339.contigs.RAST.CDS.2108)

100. anteisoheptadecanoyl-1-acylglycerol-3-phosphate O-acyltransferase (ACOAAGPATAI17), EC 2.3.1.51
   1-anteisoheptadecanoyl-sn-glycerol 3-phosphate (14-methyl-hexadecanoyl, anteiso-C17) + fa12coa,Anteiso-C17:0 CoA Anteisoheptadecanoyl-CoA -> CoA + 1,2-dianteisoheptadecanoyl-sn-glycerol 3-phosphate (14-methyl-hexadecanoyl, anteiso-C17)  (cytosol)
   Genes: ERR2221339.contigs.RAST.CDS.4922 or ERR2221339.contigs.RAST.CDS.2076